Base excision repair - Segatella bryantii
KEGG pathway pby03410
Organism: Segatella bryantii (Prokaryotes > Bacteria > Bacteroidota > Segatella)
Projected from a reference pathway through KEGG orthologs, so not all of it need apply to this organism.
Only part of this genome's gene assignments is listed here.
Class: Genetic Information Processing > Replication and repair

Base excision repair (BER) is the predominant DNA damage repair pathway for the processing of small base lesions, derived from oxidation and alkylation damages. BER is normally defined as DNA repair initiated by lesion-specific DNA glycosylases and completed by either of the two sub-pathways: short-patch BER where only one nucleotide is replaced and long-patch BER where 2-13 nucleotides are replaced. Each sub-pathway of BER relies on the formation of protein complexes that assemble at the site of the DNA lesion and facilitate repair in a coordinated fashion. This process of complex formation appears to provide an increase in specificity and efficiency to the BER pathway, thereby facilitating the maintenance of genome integrity by preventing the accumulation of highly toxic repair intermediates.

## Genes
L6471_12565: exodeoxyribonuclease III [K01142; EC 3.1.11.2]
ligA (L6471_10295): NAD-dependent DNA ligase LigA [K01972; EC 6.5.1.2]
polA (L6471_14080): DNA polymerase I [K02335; EC 2.7.7.7]
mutY (L6471_04865): A/G-specific adenine glycosylase [K03575; EC 3.2.2.31]
ung (L6471_13560): uracil-DNA glycosylase [K03648; EC 3.2.2.27]
recJ (L6471_10325): single-stranded-DNA-specific exonuclease [K07462; EC 3.1.-.-]
nth (L6471_09590): endonuclease III [K10773; EC 3.2.2.-, 4.2.99.18]
